A KEGG organism pathway
Organism: Gimesia fumaroli (Prokaryotes > Bacteria > Planctomycetota > Gimesia)
The steps and any description are KEGG's general ones. This genome's genes are matched to them by orthology.

## Reactions
  (S)-2-Hydroxyglutarate => 2-Oxoglutarate. (S)-2-Hydroxyglutarate + Quinone <=> 2-Oxoglutarate + Hydroquinone (R12217, EC 1.1.5.13). Catalysed by (S)-2-hydroxyglutarate dehydrogenase: lhgO (Enr17x_43760).
  Acetoacetyl-CoA => Acetyl-CoA. 2 Acetyl-CoA <=> CoA + Acetoacetyl-CoA (R00238, EC 2.3.1.9). Catalysed by acetyl-CoA C-acetyltransferase: Enr17x_36970.
  L-2-Aminoadipate 6-semialdehyde <=> L-2-Aminoadipate (R13037). Catalysed by L-aminoadipate-semialdehyde dehydrogenase: gabD (Enr17x_17260).
  [Dihydrolipoyllysine-residue succinyltransferase] S-glutaryldihydrolipoyllysine => Glutaryl-CoA. Glutaryl-CoA + Enzyme N6-(dihydrolipoyl)lysine <=> CoA + [Dihydrolipoyllysine-residue succinyltransferase] S-glutaryldihydrolipoyllysine (R02571, EC 2.3.1.61). Catalysed by 2-oxoglutarate dehydrogenase E2 component (dihydrolipoamide succinyltransferase): sucB (Enr17x_45540).
  Enzyme N6-(dihydrolipoyl)lysine => Enzyme N6-(lipoyl)lysine. Enzyme N6-(dihydrolipoyl)lysine + NAD+ <=> Enzyme N6-(lipoyl)lysine + NADH + H+ (R07618, EC 1.8.1.4). Catalysed by dihydrolipoyl dehydrogenase: lpdA (Enr17x_36610), lpd (Enr17x_45550).
  4-Trimethylammoniobutanal => 4-Trimethylammoniobutanoate. 4-Trimethylammoniobutanal + NAD+ + H2O <=> 4-Trimethylammoniobutanoate + NADH + H+ (R03283, EC 1.2.1.3). Catalysed by aldehyde dehydrogenase (NAD+): puuC_1 (Enr17x_32100), feaB (Enr17x_40310).

Name of this pathway: Lysine degradation - Gimesia fumaroli
KEGG pathway gfm00310
Class: Metabolism > Amino acid metabolism
